One subsystem of EMBL GEMs Noviherbaspirillum autotrophicum TSA66, a genome-scale metabolic model of Noviherbaspirillum autotrophicum TSA66: 7 reactions and 5 genes.
The model file names no subsystems; reactions are grouped by the subsystem or pathway that their identifiers have in BiGG, VMH, KEGG or MetaCyc, so a group may be only a fragment of its pathway.

- 3-(4-Hydroxyphenyl)pyruvate + O2 => CO2 + Homogentisate in the cytosol. 4 Hydroxyphenylpyruvateoxygen oxidoreductase (EC 1.13.11.27), encoded by WP_040041570.1.
- O2 + Homogentisate => H+ + 4 Maleylacetoacetate in the cytosol. Homogentisateoxygen 1 2 oxidoreductase  decyclizing (EC 1.13.11.5), no gene assigned.
- 4 Maleylacetoacetate => 4 Fumarylacetoacetate in the cytosol. Maleylacetoacetate isomerase (EC 5.2.1.2), encoded by WP_040039359.1 or WP_040041305.1.
- H2O + 4 Fumarylacetoacetate => Acetoacetate + Fumarate + H+ in the cytosol. Fumarylacetoacetase (EC 3.7.1.2), no gene assigned.
- H2O + NAD+ + 2-Hydroxy-5-carboxymethylmuconate-Semialdehyde => 2 H+ + NADH + 5-Carboxymethyl-2-hydroxymuconate in the cytosol. 4 carboxy 2 hydroxymuconate 6 semialdehyde dehydrogenase (EC 1.2.1.60), no gene assigned.
- 5-Carboxymethyl-2-hydroxymuconate => 5-Carboxy-2-oxohept-3-enedioate in the cytosol. 5 carboxymethyl 2 hydroxymuconate delta isomerase (EC 5.3.3.10), no gene assigned.
- 2-Hydroxyhepta-2-4-dienedioate <=> 2-Oxohept-3-ene-1,7-dioate in the cytosol. 2-hydroxyhepta-2,4-diene-1,7-dioate isomerase, encoded by WP_040039358.1 or WP_040039360.1.

Subsystem: Tyrosine metabolism